One subsystem of 16bestgem Fragilariopsis cylindrus, a genome-scale metabolic model of Fragilariopsis cylindrus: 3 reactions and 8 genes.

reaction | equation | compartment | EC | gene rule | PMID
RXN-11887 | 5α-cholesta-7,24-dien-3β-ol + 2 a ferrocytochrome b5 + dioxygen + 2 H+ → 7-dehydrodesmosterol + 2 a ferricytochrome b5 + 2 H2O | cytosol | - | (FRACYDRAFT_141664) or (FRACYDRAFT_218274 and FRACYDRAFT_154388) or (FRACYDRAFT_234871) | -
RXN66-27 | 7-dehydrodesmosterol + NADPH + H+ → desmosterol + NADP+ | cytosol | - | (FRACYDRAFT_223447) or (FRACYDRAFT_187617) | -
rxn01063 | desmosterol + NADPH + H+ → cholesterol + NADP+ | cytosol | - | (FRACYDRAFT_196314) or (FRACYDRAFT_178258) | -

Genes: FRACYDRAFT_141664, FRACYDRAFT_218274, FRACYDRAFT_154388, FRACYDRAFT_234871, FRACYDRAFT_223447, FRACYDRAFT_187617, FRACYDRAFT_196314, FRACYDRAFT_178258

Subsystem: cholesterol biosynthesis III (via desmosterol)